Molybdopterin biosynthesis in Vibrio mimicus

Class: Cofactor biosynthesis. Proteins placed by automatic annotation (unreviewed entries).

Member: molybdopterin synthase (EC 2.8.1.12). Genes: AL544_018400 (A0A2J9V251)
  2 [molybdopterin-synthase sulfur-carrier protein]-C-terminal-Gly-aminoethanethioate + cyclic pyranopterin phosphate + H2O = molybdopterin + 2 [molybdopterin-synthase sulfur-carrier protein]-C-terminal Gly-Gly + 2 H(+) [RHEA:26333]
Member: molybdopterin molybdotransferase (EC 2.10.1.1). Genes: AL544_021080 (A0A2J9V3K9), AL544_004170 (A0A2J9VK13)
  adenylyl-molybdopterin + molybdate = Mo-molybdopterin + AMP + H(+) [RHEA:35047]
Member: GTP 3',8-cyclase (EC 4.1.99.22). Genes: moaA (AL544_018380, A0A2J9V415)
  GTP + AH2 + S-adenosyl-L-methionine = (8S)-3',8-cyclo-7,8-dihydroguanosine 5'-triphosphate + 5'-deoxyadenosine + L-methionine + A + H(+) [RHEA:49576]
Member: cyclic pyranopterin monophosphate synthase (EC 4.6.1.17). Genes: moaC (AL544_018390, A0A2J9V268)
  (8S)-3',8-cyclo-7,8-dihydroguanosine 5'-triphosphate = cyclic pyranopterin phosphate + diphosphate [RHEA:49580]
Other members. Genes: AL544_018395 (A0A1D8SCF1), moaB (AL544_018385, A0A2J9V279)
